Selenocysteinyl-tRNA(Sec) biosynthesis in Dolosicoccus paucivorans

Class: Aminoacyl-tRNA biosynthesis. Proteins placed by automatic annotation (unreviewed entries).

Sub-pathway: L-seryl-tRNA(Sec) from L-serine and tRNA(Sec)
Step 1 of 1: serine--tRNA ligase (EC 6.1.1.11). Genes: serS (CJ205_04715, A0A2N6SMU1)
  tRNA(Sec) + L-serine + ATP = L-seryl-tRNA(Sec) + AMP + diphosphate + H(+) [RHEA:42580]
  tRNA(Ser) + L-serine + ATP = L-seryl-tRNA(Ser) + AMP + diphosphate + H(+) [RHEA:12292]

Sub-pathway: selenocysteinyl-tRNA(Sec) from L-seryl-tRNA(Sec) (bacterial route)
Step 1 of 1: L-seryl-tRNA(Sec) selenium transferase (EC 2.9.1.1). Genes: selA (CJ205_03470, A0A2N6SNC9)
  L-seryl-tRNA(Sec) + selenophosphate + H(+) = L-selenocysteinyl-tRNA(Sec) + phosphate [RHEA:22728]
